PlantSEED subsystem: Respiratory complex II (succinate dehydrogenase)

Organism: Brachypodium distachyon. PlantSEED functional roles with their genes and reactions; genes were assigned by protein similarity to curated Arabidopsis enzymes.

Succinate dehydrogenase (ubiquinone) cytochrome b560 subunit SDH3/SDHC
  genes: Bradi1g27980.1, Bradi1g26050.1
  Succinate + Ubiquinone-8 => Fumarate + Ubiquinol-8
Succinate dehydrogenase (ubiquinone) flavoprotein subunit SDH1/SDHA (EC 1.3.5.1)
  genes: Bradi1g07020.1, Bradi1g57930.1
  Succinate + Ubiquinone-8 => Fumarate + Ubiquinol-8
Succinate dehydrogenase (ubiquinone) iron-sulfur subunit SDH2/SDHB (EC 1.3.5.1)
  genes: Bradi3g13980.1, Bradi4g29071.1
  Succinate + Ubiquinone-8 => Fumarate + Ubiquinol-8
Succinate dehydrogenase (ubiquinone) plant-specific subunit SDH5
  genes: Bradi5g09750.1, Bradi1g50100.1
  Succinate + Ubiquinone-8 => Fumarate + Ubiquinol-8
Succinate dehydrogenase (ubiquinone) plant-specific subunit SDH6
  genes: Bradi3g13580.1
  Succinate + Ubiquinone-8 => Fumarate + Ubiquinol-8
Succinate dehydrogenase (ubiquinone) plant-specific subunit SDH7
  genes: Bradi5g16680.2, Bradi4g29487.1
  Succinate + Ubiquinone-8 => Fumarate + Ubiquinol-8
Succinate dehydrogenase (ubiquinone) plant-specific subunit SDH8
  genes: Bradi1g49455.1, Bradi4g36150.2, Bradi1g75326.1
  Succinate + Ubiquinone-8 => Fumarate + Ubiquinol-8

Class: Energy

MetaCyc pathways covered: aerobic respiration I (cytochrome c); aerobic respiration III (alternative oxidase pathway)